MapMan bin: Photosynthesis > photophosphorylation > linear electron flow > ferredoxin electron carrier activities
Species: Setaria italica
Database: MapMan bin assignment (PLAZA 5.0)
Identifier: 1.1.5.1
Parent bin: Photosynthesis > photophosphorylation > linear electron flow
Child terms with annotated genes: Photosynthesis > photophosphorylation > linear electron flow > ferredoxin electron carrier activities > NADP-reduction-targeted ferredoxin (Fd) (7); Photosynthesis > photophosphorylation > linear electron flow > ferredoxin electron carrier activities > non-NADP-reduction-targeted ferredoxin (FdC) (2)

Photosynthesis > photophosphorylation > linear electron flow > ferredoxin electron carrier activities > NADP-reduction-targeted ferredoxin (Fd) (7):
Seita.2G097300, Seita.3G225100, Seita.9G021700, Seita.6G005600, Seita.6G005700, Seita.5G390200, Seita.7G090300

Photosynthesis > photophosphorylation > linear electron flow > ferredoxin electron carrier activities > non-NADP-reduction-targeted ferredoxin (FdC) (2):
- Seita.9G149700
- Seita.9G137400
